Organism: Tripterygium wilfordii
Source: MapMan bin assignment (PLAZA 5.0)

Genes assigned to this bin (2):
- TWI74G0043
- TWI53G2145

MapMan bin: External stimuli response > symbiont > symbiosis signalling pathway > receptor kinase (SymRK/DMI2)
Identifier: 26.10.1.3
Parent bin: External stimuli response > symbiont > symbiosis signalling pathway
